Thiamine metabolism in Klebsiella pneumoniae CHS153
Subsystem of AGORA2 Klebsiella pneumoniae CHS153, a genome-scale metabolic model of Klebsiella pneumoniae CHS153, version 2.01. It holds 10 reactions and 9 genes.
Reactions are grouped by the subsystem they have in other AGORA2 strains.

1. 4-amino-5-hydroxymethyl-2-methylpyrimidine synthetase
   5-amino-1-(5-phospho-D-ribosyl)imidazole + H2O -> 4-Amino-5-hydroxymethyl-2-methylpyrimidine + glycolaldehyde + 0.5 O2 + phosphate  (cytoplasm)
   Genes: Klebsiella_pneumoniae_CHS153__.RAST.CDS.2343
   MetaNetX MNXR80464

2. hydroxymethylpyrimidine kinase (ATP), EC 2.7.1.49
   4-Amino-5-hydroxymethyl-2-methylpyrimidine + ATP -> 4-Amino-2-methyl-5-phosphomethylpyrimidine + ADP + H+  (cytoplasm)
   Genes: Klebsiella_pneumoniae_CHS153__.RAST.CDS.3644
   MetaNetX MNXR2985

3. phosphomethylpyrimidine kinase, EC 2.7.4.7
   4-Amino-2-methyl-5-phosphomethylpyrimidine + ATP -> 2-Methyl-4-amino-5-hydroxymethylpyrimidine diphosphate + ADP  (cytoplasm)
   Genes: Klebsiella_pneumoniae_CHS153__.RAST.CDS.3644
   MetaNetX MNXR69768

4. thiamine-phosphate diphosphorylase, EC 2.5.1.3
   2-Methyl-4-amino-5-hydroxymethylpyrimidine diphosphate + 4-Methyl-5-(2-phosphoethyl)-thiazole + H+ -> Diphosphate + Thiamin monophosphate  (cytoplasm)
   Genes: Klebsiella_pneumoniae_CHS153__.RAST.CDS.2342
   MetaNetX MNXR55960

5. thiamine-phosphate kinase, EC 2.7.4.16
   ATP + Thiamin monophosphate -> ADP + Thiamine diphosphate  (cytoplasm)
   Genes: Klebsiella_pneumoniae_CHS153__.RAST.CDS.1651

6. 4-amino-2-methyl-5-phosphomethylpyrimidine synthetase
   5-amino-1-(5-phospho-D-ribosyl)imidazole + H2O + NAD+ -> 4-Amino-2-methyl-5-phosphomethylpyrimidine + 2 Formate + 3 H+ + NADH  (cytoplasm)
   MetaNetX MNXR68362

7. hydroxyethylthiazole kinase, EC 2.7.1.50
   4-Methyl-5-(2-hydroxyethyl)-thiazole + ATP -> 4-Methyl-5-(2-phosphoethyl)-thiazole + ADP + H+  (cytoplasm)
   Genes: Klebsiella_pneumoniae_CHS153__.RAST.CDS.3645
   MetaNetX MNXR2946

8. sarcosine:oxygen oxidoreductase (deaminating)
   H2O + O2 + Sarcosine -> glyoxylate + Hydrogen peroxide + methylammonium  (cytoplasm)

9. thiazole phosphate synthesis
   ATP + L-cysteine + 1-deoxy-D-xylulose 5-phosphate + L-tyrosine -> 4-Hydroxy-benzyl alcohol + 4-Methyl-5-(2-phosphoethyl)-thiazole + L-alanine + AMP + CO2 + H2O + H+ + Diphosphate  (cytoplasm)
   Genes: unknown genes and Klebsiella_pneumoniae_CHS153__.RAST.CDS.2339 and Klebsiella_pneumoniae_CHS153__.RAST.CDS.2341 and unknown gene and Klebsiella_pneumoniae_CHS153__.RAST.CDS.2340
   MetaNetX MNXR69971

10. thiamine kinase, EC 2.7.1.89
   ATP + Thiamin -> ADP + H+ + Thiamin monophosphate  (cytoplasm)
   Genes: Klebsiella_pneumoniae_CHS153__.RAST.CDS.783

Genes: Klebsiella_pneumoniae_CHS153__.RAST.CDS.2343, Klebsiella_pneumoniae_CHS153__.RAST.CDS.3645, Klebsiella_pneumoniae_CHS153__.RAST.CDS.3644, Klebsiella_pneumoniae_CHS153__.RAST.CDS.2339, Klebsiella_pneumoniae_CHS153__.RAST.CDS.2341, Klebsiella_pneumoniae_CHS153__.RAST.CDS.2340, Klebsiella_pneumoniae_CHS153__.RAST.CDS.783, Klebsiella_pneumoniae_CHS153__.RAST.CDS.1651, Klebsiella_pneumoniae_CHS153__.RAST.CDS.2342